Protein biosynthesis > organelle machinery > plastidial ribosome > large ribosomal subunit proteome > component psRPL1
Brassica oleracea, MapMan bin assignment (PLAZA 5.0)

Identifier: 17.7.2.1.1
Parent bin: Protein biosynthesis > organelle machinery > plastidial ribosome > large ribosomal subunit proteome

Genes assigned to this bin (1):
- BolC4t24515H
